Purine nucleoside salvage in Kytococcus aerolatus

Class: Purine metabolism. Proteins placed by automatic annotation (unreviewed entries).

Member: purine-nucleoside phosphorylase (EC 2.4.2.1). Genes: SAMN05445756_1460 (A0A212TZF6)
  a purine 2'-deoxy-D-ribonucleoside + phosphate = a purine nucleobase + 2-deoxy-alpha-D-ribose 1-phosphate [RHEA:36431]
